# Oxidative phosphorylation - Halorubrum ezzemoulense
KEGG pathway hezz00190
Organism: Halorubrum ezzemoulense (Prokaryotes > Archaea > Methanobacteriota > Halorubrum)
Genes are placed on KEGG's reference pathway by orthology. The organism may not use every step.
Class: Metabolism > Energy metabolism

Reactions
  Succinate + Quinone => Fumarate + Hydroquinone. Quinone + Succinate <=> Hydroquinone + Fumarate (R02164, EC 1.3.5.1). Catalysed by succinate dehydrogenase flavoprotein subunit: EO776_15200, EO776_12065; succinate dehydrogenase iron-sulfur subunit: EO776_12070; succinate dehydrogenase cytochrome b subunit: sdhC (EO776_12080); succinate dehydrogenase membrane anchor subunit: EO776_12075.
  Ubiquinone + NADH + H+ => Ubiquinol + NAD+. Ubiquinone + NADH + H+ + 4 H+ <=> Ubiquinol + NAD+ + 4 H+ (R11945, EC 7.1.1.2). Catalysed by NADH-quinone oxidoreductase subunit A: EO776_04660; NADH-quinone oxidoreductase subunit B: EO776_04665; NADH-quinone oxidoreductase subunit H: EO776_04675; NADH-quinone oxidoreductase subunit I: EO776_04680; NADH-quinone oxidoreductase subunit K: nuoK (EO776_04695); NADH-quinone oxidoreductase subunit L: EO776_04700; NADH-quinone oxidoreductase subunit M: EO776_04705; NADH-quinone oxidoreductase subunit N: EO776_04710; NADH-quinone oxidoreductase subunit C/D: EO776_04670, EO776_08315.

Other genes on the map
  EO776_04835: NAD(P)/FAD-dependent oxidoreductase [K03885; EC 1.6.5.9]
  EO776_12700: protoheme IX farnesyltransferase [K02257; EC 2.5.1.141]
  EO776_06000: hypothetical protein [K02277; EC 7.1.1.9]
  EO776_12670: b(o/a)3-type cytochrome-c oxidase subunit 1 [K02274; EC 7.1.1.9]
  EO776_05975: cytochrome C oxidase subunit I [K15408; EC 7.1.1.9]
  EO776_12675: cytochrome C oxidase subunit II [K02275; EC 7.1.1.9]
  coxB (EO776_05970): cytochrome c oxidase subunit II [K02275; EC 7.1.1.9]
  EO776_10815: cytochrome oxidase assembly [K02259; EC 1.17.99.9]
  EO776_05350: cytochrome ubiquinol oxidase subunit I [K00425; EC 7.1.1.7]
  EO776_05345: cytochrome d ubiquinol oxidase subunit II [K00426; EC 7.1.1.7]
  EO776_01210: ATP synthase subunit A [K02117; EC 7.1.2.2, 7.2.2.1]
  EO776_01215: V-type ATP synthase subunit B [K02118]
  EO776_01200: V-type ATP synthase subunit C [K02119]
  EO776_01220: V-type ATP synthase subunit D [K02120]
  EO776_01195: V-type ATP synthase subunit E [K02121]
  EO776_01205: V-type ATP synthase subunit F [K02122]
  ahaH (EO776_01180): ATP synthase archaeal subunit H [K02107]
  EO776_01185: V-type ATP synthase subunit I [K02123]
  EO776_01190: hypothetical protein [K02124]
  EO776_02590: inorganic diphosphatase [K01507; EC 3.6.1.1]
  ppk1 (EO776_10665): polyphosphate kinase 1 [K00937; EC 2.7.4.1]

Modules complete in this genome
  Succinate dehydrogenase, prokaryotes (M00149)
  Cytochrome c oxidase, prokaryotes (M00155)
  V/A-type ATPase, prokaryotes (M00159)
